Organism: Zea mays
Source: MapMan bin assignment (MapMan store resource 537)

Catalytic component (2):
LOC100191841 LOC100283574

Regulatory component (3):
LOC100272953, LOC542698, LOC100274026

MapMan bin: Cellular respiration > tricarboxylic acid cycle > isocitrate dehydrogenase heterodimer
Identifier: 2.3.3
Parent bin: Cellular respiration > tricarboxylic acid cycle
Child terms with annotated genes: Cellular respiration > tricarboxylic acid cycle > isocitrate dehydrogenase heterodimer > catalytic component (2); Cellular respiration > tricarboxylic acid cycle > isocitrate dehydrogenase heterodimer > regulatory component (3)
